Organism: Chryseobacterium panacisoli. Proteins placed by automatic annotation (unreviewed entries).

Sub-pathway: D-alanine from L-alanine
Step 1 of 1: alanine racemase (EC 5.1.1.1). Genes: FW781_20285 (A0A5D8ZF63)
  L-alanine = D-alanine [RHEA:20249]

Pathway: D-alanine biosynthesis (amino-acid biosynthesis) in Chryseobacterium panacisoli.
